Biotin biosynthesis in Proteus mirabilis HI4320

Class: Cofactor biosynthesis. Proteins placed by automatic annotation (unreviewed entries).

Sub-pathway: 7,8-diaminononanoate from 8-amino-7-oxononanoate (SAM route)
Step 1 of 1: adenosylmethionine--8-amino-7-oxononanoate transaminase (EC 2.6.1.62). Genes: bioA (PMI0602, B4ESU2)
  (8S)-8-amino-7-oxononanoate + S-adenosyl-L-methionine = S-adenosyl-4-methylsulfanyl-2-oxobutanoate + (7R,8S)-7,8-diammoniononanoate [RHEA:16861]

Sub-pathway: biotin from 7,8-diaminononanoate
Step 1 of 2: dethiobiotin synthase (EC 6.3.3.3). Genes: bioD (PMI0606, B4ESU6), bioD (PMI1291, B4EVY2)
  (7R,8S)-7,8-diammoniononanoate + CO2 + ATP = (4R,5S)-dethiobiotin + ADP + phosphate + 3 H(+) [RHEA:15805]

Not placed at a step:
Member: enoyl-[acyl-carrier-protein] reductase (NADH) (EC 1.3.1.9). Genes: fabI (PMI1383, B4EWL3)
  a 2,3-saturated acyl-[ACP] + NAD(+) = a (2E)-enoyl-[ACP] + NADH + H(+) [RHEA:10240]
Member: malonyl-[acyl-carrier protein] O-methyltransferase (EC 2.1.1.197). Genes: bioC (PMI0605, B4ESU5)
  malonyl-[ACP] + S-adenosyl-L-methionine = malonyl-[ACP] methyl ester + S-adenosyl-L-homocysteine [RHEA:17105]
